# Protein biosynthesis > ribosome biogenesis > small ribosomal subunit (SSU) > SSU processome > pre-40S ribosomal subunit nuclear assembly > UtpB module > assembly factor (UTP6)

Organism: Quercus lobata
Source: MapMan bin assignment (PLAZA 5.0)

Genes assigned to this bin (1):
- LOC115992057 (U3 small nucleolar RNA-associated-like protein)

Identifier: 17.1.3.2.1.3.6
Parent bin: Protein biosynthesis > ribosome biogenesis > small ribosomal subunit (SSU) > SSU processome > pre-40S ribosomal subunit nuclear assembly > UtpB module
